Threonine and Lysine Metabolism in Lactobacillus mellifer Bin4
Subsystem of EMBL GEMs Lactobacillus mellifer Bin4, a genome-scale metabolic model of Lactobacillus mellifer Bin4. It holds 11 reactions and 8 genes.
The model file names no subsystems; reactions are grouped by the subsystem or pathway that their identifiers have in BiGG, VMH, KEGG or MetaCyc, so a group may be only a fragment of its pathway.

reaction | equation | compartment | EC | gene rule | PMID
Aspartate-semialdehyde dehydrogenase | L-Aspartate 4-semialdehyde + Nicotinamide adenine dinucleotide phosphate + Phosphate <-> 4-Phospho-L-aspartate + H+ + Nicotinamide adenine dinucleotide phosphate - reduced | cytosol | 1.2.1.11 | WP_046316784.1 | -
Aspartate kinase | L-Aspartate + ATP <-> 4-Phospho-L-aspartate + ADP | cytosol | 2.7.2.4 | WP_046316798.1 | -
L-allo-threonine dehydrogenase | L-Allo-threonine + Nicotinamide adenine dinucleotide phosphate <-> L-2-Amino-3-oxobutanoate + H+ + Nicotinamide adenine dinucleotide phosphate - reduced | cytosol | 1.1.1.381 | WP_046316559.1 | -
Dihydrodipicolinate synthase | L-Aspartate 4-semialdehyde + Pyruvate -> 2,3-Dihydrodipicolinate + H+ + 2 H2O | cytosol | - | WP_046316789.1 | -
Dihydrodipicolinate reductase (NADPH) | 2,3-Dihydrodipicolinate + H+ + Nicotinamide adenine dinucleotide phosphate - reduced -> Nicotinamide adenine dinucleotide phosphate + 2,3,4,5-Tetrahydrodipicolinate | cytosol | 1.3.1.26 | WP_046316787.1 | -
Tetrahydrodipicolinate succinylase | H2O + Succinyl-CoA + 2,3,4,5-Tetrahydrodipicolinate -> Coenzyme A + N-Succinyl-2-L-amino-6-oxoheptanedioate | cytosol | 2.3.1.117 | - | -
Succinyldiaminopimelate transaminase | 2-Oxoglutarate + N-Succinyl-LL-2,6-diaminoheptanedioate <-> L-Glutamate + N-Succinyl-2-L-amino-6-oxoheptanedioate | cytosol | 2.6.1.17 | - | -
Succinyl-diaminopimelate desuccinylase | H2O + N-Succinyl-LL-2,6-diaminoheptanedioate -> LL-2,6-Diaminoheptanedioate + Succinate | cytosol | 3.5.1.18 | WP_046316480.1 | -
Diaminopimelate epimerase | LL-2,6-Diaminoheptanedioate <-> Meso-2,6-Diaminoheptanedioate | cytosol | 5.1.1.7 | WP_046316800.1 | -
Diaminopimelate decarboxylase | Meso-2,6-Diaminoheptanedioate + H+ -> CO2 + L-Lysine | cytosol | 4.1.1.20 | WP_046316796.1 | -
Threonine synthase | H2O + O-Phospho-L-homoserine -> Phosphate + L-Threonine | cytosol | 4.2.3.1 | - | -

Genes: WP_046316784.1, WP_046316798.1, WP_046316559.1, WP_046316796.1, WP_046316800.1, WP_046316787.1, WP_046316789.1, WP_046316480.1